L-phenylalanine degradation in Streptomyces caeruleatus

Class: Amino-acid degradation. Proteins placed by automatic annotation (unreviewed entries).

Sub-pathway: acetoacetate and fumarate from L-phenylalanine
Step 4 of 6: homogentisate 1,2-dioxygenase (EC 1.13.11.5). Genes: hmgA (AQJ67_39690, A0A101TI71)
  homogentisate + O2 = 4-maleylacetoacetate + H(+) [RHEA:15449]

Not placed at a step:
Other members. Genes: AQJ67_38220 (A0A101TJN1)
